MapMan bin: Cell cycle organisation > cell cycle control > regulation > MuvB/DREAM regulatory complexes > component ALY
Species: Schrenkiella parvula
Database: MapMan bin assignment (PLAZA 5.0)
Identifier: 13.1.2.1.1
Parent bin: Cell cycle organisation > cell cycle control > regulation > MuvB/DREAM regulatory complexes

Genes assigned to this bin (3):
- Sp3g04240
- Sp3g19450
- Sp2g20770
